EMBL GEMs Lactobacillus koreensis 26 25: Threonine and Lysine Metabolism
Organism: Lactobacillus koreensis 26 25
10 reactions and 11 genes.
The model file names no subsystems; reactions are grouped by the subsystem or pathway that their identifiers have in BiGG, VMH, KEGG or MetaCyc, so a group may be only a fragment of its pathway.

reaction | equation | compartment | EC | gene rule | PMID
Aspartate-semialdehyde dehydrogenase | L-Aspartate 4-semialdehyde + NADP+ + Phosphate ⇌ 4-Phospho-L-aspartate + H+ + NADPH | cytosol | 1.2.1.11 | WP_048731989.1 | -
Aspartate kinase | L-Aspartate + ATP ⇌ 4-Phospho-L-aspartate + ADP | cytosol | 2.7.2.4 | WP_048731999.1 | -
L-allo-threonine dehydrogenase | L-Allo-threonine + NADP+ ⇌ L-2-Amino-3-oxobutanoate + H+ + NADPH | cytosol | 1.1.1.381 | WP_048733606.1 | -
Dihydrodipicolinate synthase | L-Aspartate 4-semialdehyde + Pyruvate → 2,3-Dihydrodipicolinate + H+ + 2 H2O | cytosol | - | WP_048731993.1 or WP_048733138.1 | -
Dihydrodipicolinate reductase (NADPH) | 2,3-Dihydrodipicolinate + H+ + NADPH → NADP+ + 2,3,4,5-Tetrahydrodipicolinate | cytosol | 1.3.1.26 | WP_048731992.1 | -
Tetrahydrodipicolinate succinylase | H2O + Succinyl-CoA + 2,3,4,5-Tetrahydrodipicolinate → CoA + N-Succinyl-2-L-amino-6-oxoheptanedioate | cytosol | 2.3.1.117 | WP_048731995.1 | -
Succinyldiaminopimelate transaminase | 2-Oxoglutarate + N-Succinyl-LL-2,6-diaminoheptanedioate ⇌ L-Glutamate + N-Succinyl-2-L-amino-6-oxoheptanedioate | cytosol | 2.6.1.17 | - | -
Succinyl-diaminopimelate desuccinylase | H2O + N-Succinyl-LL-2,6-diaminoheptanedioate → LL-2,6-Diaminoheptanedioate + Succinate | cytosol | 3.5.1.18 | WP_048731963.1 or WP_048736126.1 | -
Diaminopimelate epimerase | LL-2,6-Diaminoheptanedioate ⇌ Meso-2,6-Diaminoheptanedioate | cytosol | 5.1.1.7 | WP_048732001.1 | -
Diaminopimelate decarboxylase | Meso-2,6-Diaminoheptanedioate + H+ → CO2 + L-Lysine | cytosol | 4.1.1.20 | WP_048731997.1 | -

Genes: WP_048731989.1, WP_048731999.1, WP_048733606.1, WP_048731997.1, WP_048732001.1, WP_048731992.1, WP_048731993.1, WP_048733138.1, WP_048731963.1, WP_048736126.1, WP_048731995.1